Organism: Rhinoptilus africanus. Proteins placed by automatic annotation (unreviewed entries).

Sub-pathway: L-serine from 3-phospho-D-glycerate
Step 3 of 3: phosphoserine phosphatase (EC 3.1.3.3). Genes: Psph (RHIAFR_R00107, A0A7L1JBP5)
  O-phospho-D-serine + H2O = D-serine + phosphate [RHEA:24873]
  O-phospho-L-serine + H2O = L-serine + phosphate [RHEA:21208]

Pathway: L-serine biosynthesis (amino-acid biosynthesis) in Rhinoptilus africanus.
